Siroheme biosynthesis in Siccibacter turicensis

Class: Porphyrin-containing compound metabolism. Proteins placed by automatic annotation (unreviewed entries).

Sub-pathway: precorrin-2 from uroporphyrinogen III
Step 1 of 1: uroporphyrinogen-III C-methyltransferase (EC 2.1.1.107); sirohydrochlorin ferrochelatase (EC 4.99.1.4); precorrin-2 dehydrogenase (EC 1.3.1.76). Genes: cobA (C7G83_12475, A0A2P8VHT7)
  uroporphyrinogen III + 2 S-adenosyl-L-methionine = precorrin-2 + 2 S-adenosyl-L-homocysteine + H(+) [RHEA:32459]
  siroheme + 2 H(+) = sirohydrochlorin + Fe(2+) [RHEA:24360]
  precorrin-2 + NAD(+) = sirohydrochlorin + NADH + 2 H(+) [RHEA:15613]
